# Chromatin organisation > histone chaperone activities > histone chaperone (ASF1)

Organism: Davidia involucrata
Source: MapMan bin assignment (PLAZA 5.0)

Genes assigned to this bin (3):
- Dinv04896
- Dinv04899
- Dinv14855

Identifier: 12.2.4
Parent bin: Chromatin organisation > histone chaperone activities
